Bipolaris sorokiniana Step 82 post secure gene annotations (JorgeAEP/JorgeEspejel_MasterThesis): Galactose metabolism
Organism: Bipolaris sorokiniana
27 reactions and 45 genes.

1. galactosylglycerol galactohydrolase, EC 3.2.1.22
   H2O + 3-beta-D-Galactosyl-sn-glycerol <-> Glycerol + D-Galactose  (cytosol)
   Genes: XP_007700949.1 or XP_007697049.1 or XP_007700192.1
   Note: Included by getKEGGModelForOrganism (using HMMs)

2. galactitol:NAD+ 1-oxidoreductase, EC 1.1.1.21
   NADH + H+ + D-Galactose <-> NAD+ + Galactitol  (cytosol)
   Genes: COCSADRAFT_190646 or COCSADRAFT_28095 or COCSADRAFT_32054 or COCSADRAFT_41905 or COCSADRAFT_89350 or COCSADRAFT_90781 or COCSADRAFT_238671
   Note: Included by getKEGGModelForOrganism (using HMMs)

3. galactitol:NADP+ 1-oxidoreductase, EC 1.1.1.21
   NADPH + H+ + D-Galactose <-> NADP+ + Galactitol  (cytosol)
   Genes: COCSADRAFT_190646 or COCSADRAFT_28095 or COCSADRAFT_32054 or COCSADRAFT_41905 or COCSADRAFT_89350 or COCSADRAFT_90781 or COCSADRAFT_238671
   Note: Included by getKEGGModelForOrganism (using HMMs)

4. D-galactose:oxygen 6-oxidoreductase, EC 1.1.3.9
   H2O + Oxygen + D-Galactose <-> Hydrogen peroxide + D-Galactonate  (cytosol)
   Genes: COCSADRAFT_34043 or COCSADRAFT_253717
   Note: Included by getKEGGModelForOrganism (using HMMs)

5. D-galactonate hydro-lyase, EC 4.2.1.6, 4.2.1.140
   D-Galactonate <-> H2O + 2-Dehydro-3-deoxy-D-galactonate  (cytosol)
   Genes: COCSADRAFT_144075
   Note: Included by getKEGGModelForOrganism (using HMMs)

6. melibiose galactohydrolase, EC 3.2.1.22
   H2O + Melibiose <-> D-Glucose + D-Galactose  (cytosol)
   Genes: XP_007700949.1 or XP_007697049.1 or XP_007700192.1
   Note: Included by getKEGGModelForOrganism (using HMMs)

7. sucrose glucohydrolase, EC 3.2.1.10, 3.2.1.20, 3.2.1.26, 3.2.1.48
   H2O + Sucrose <-> D-Glucose + D-Fructose  (cytosol)
   Genes: XP_007702214.1 or XP_007694928.1 or XP_007702442.1 or XP_007695793.1 or XP_007704585.1 or XP_007699132.1 or XP_007700490.1 or XP_007696158.1 or XP_007703996.1 or XP_007696432.1
   Note: Included by getKEGGModelForOrganism (using HMMs)

8. raffinose fructohydrolase, EC 3.2.1.26
   H2O + Raffinose <-> D-Fructose + Melibiose  (cytosol)
   Genes: XP_007700490.1 or XP_007696158.1 or XP_007703996.1
   Note: Included by getKEGGModelForOrganism (using HMMs)

9. stachyose fructohydrolase, EC 3.2.1.26
   H2O + Stachyose <-> D-Fructose + D-Gal alpha 1->6D-Gal alpha 1->6D-Glucose  (cytosol)
   Genes: XP_007700490.1 or XP_007696158.1 or XP_007703996.1
   Note: Included by getKEGGModelForOrganism (using HMMs)

10. rxn03838, EC 3.2.1.22
   H2O + D-Gal alpha 1->6D-Gal alpha 1->6D-Glucose <-> D-Galactose + Melibiose  (cytosol)
   Genes: XP_007700949.1 or XP_007697049.1 or XP_007700192.1
   Note: Included by getKEGGModelForOrganism (using HMMs)

11. raffinose galactohydrolase, EC 3.2.1.22
   H2O + Raffinose <-> Sucrose + D-Galactose  (cytosol)
   Genes: XP_007700949.1 or XP_007697049.1 or XP_007700192.1
   Note: Included by getKEGGModelForOrganism (using HMMs)

12. 1-alpha-D-galactosyl-myo-inositol:sucrose 6-alpha-D-galactosyltransferase, EC 2.4.1.82
   Sucrose + alpha-D-Galactosyl-(1->3)-1D-myo-inositol <-> myo-Inositol + Raffinose  (cytosol)
   Genes: XP_007698563.1
   Note: Included by getKEGGModelForOrganism (using HMMs)

13. UDP-alpha-D-galactose:myo-inositol 3-alpha-D-galactosyltransferase;, EC 2.4.1.123
   UDP-alpha-D-galactose + myo-Inositol <-> UDP + alpha-D-Galactosyl-(1->3)-1D-myo-inositol  (cytosol)
   Genes: XP_007703803.1 or XP_007701508.1 or XP_007696590.1
   Note: Included by getKEGGModelForOrganism (using HMMs)

14. 3-O-alpha-D-galactosyl-1D-myo-inositol galactohydrolase;, EC 3.2.1.22
   H2O + alpha-D-Galactosyl-(1->3)-1D-myo-inositol <-> D-Galactose + myo-Inositol  (cytosol)
   Genes: XP_007700949.1 or XP_007697049.1 or XP_007700192.1
   Note: Included by getKEGGModelForOrganism (using HMMs)

15. epimelibiose galactohydrolase, EC 3.2.1.22
   H2O + Epimelibiose <-> D-Galactose + D-Mannose  (cytosol)
   Genes: XP_007700949.1 or XP_007697049.1 or XP_007700192.1
   Note: Included by getKEGGModelForOrganism (using HMMs)

16. lactose galactohydrolase, EC 3.2.1.23, 3.2.1.108
   H2O + Lactose <-> D-Galactose + alpha-D-Glucose  (cytosol)
   Genes: XP_007704531.1 or XP_007702082.1 or XP_007699052.1 or XP_007700086.1 or XP_007702833.1
   Note: Included by getKEGGModelForOrganism (using HMMs)

17. melibiitol galactohydrolase, EC 3.2.1.22
   H2O + Melibiitol <-> D-Galactose + D-Sorbitol  (cytosol)
   Genes: XP_007700949.1 or XP_007697049.1 or XP_007700192.1
   Note: Included by getKEGGModelForOrganism (using HMMs)

18. a-galactosidase (stachyose), EC 3.2.1.22
   H2O + Stachyose <-> D-Galactose + Raffinose  (cytosol)
   Genes: XP_007700949.1 or XP_007697049.1 or XP_007700192.1
   Note: Included by getKEGGModelForOrganism (using HMMs)

19. D-galactose 1-epimerase;, EC 5.1.3.3
   D-Galactose <-> alpha-D-Galactose  (cytosol)
   Genes: COCSADRAFT_108310 or COCSADRAFT_79220
   Note: Included by getKEGGModelForOrganism (using HMMs)

20. ATP:alpha-D-galactose 1-phosphotransferase, EC 2.7.1.6
   ATP + alpha-D-Galactose <-> ADP + alpha-D-Galactose 1-phosphate  (cytosol)
   Genes: COCSADRAFT_240203
   Note: Included by getKEGGModelForOrganism (using HMMs)

21. UDP-glucose:alpha-D-galactose-1-phosphate uridylyltransferase, EC 2.7.7.12
   UDP-glucose + alpha-D-Galactose 1-phosphate <-> UDP-alpha-D-galactose + D-Glucose 1-phosphate  (cytosol)
   Genes: COCSADRAFT_36212
   Note: Included by getKEGGModelForOrganism (using HMMs)

22. UDP-glucose 4-epimerase;, EC 5.1.3.2
   UDP-glucose <-> UDP-alpha-D-galactose  (cytosol)
   Genes: COCSADRAFT_214250 or COCSADRAFT_254700 or COCSADRAFT_71801
   Note: Included by getKEGGModelForOrganism (using HMMs)

23. UDP-alpha-D-galactopyranose furanomutase, EC 5.4.99.9
   UDP-alpha-D-galactose <-> UDP-alpha-D-galactofuranose  (cytosol)
   Genes: COCSADRAFT_160857
   Note: Included by getKEGGModelForOrganism (using HMMs)

24. UTP:alpha-D-glucose-1-phosphate uridylyltransferase, EC 2.7.7.9, 2.7.7.64
   UTP + D-Glucose 1-phosphate <-> Diphosphate + UDP-glucose  (cytosol)
   Genes: COCSADRAFT_36632
   Note: Included by getKEGGModelForOrganism (using HMMs)

25. alpha-D-glucose 1-phosphate 1,6-phosphomutase, EC 5.4.2.2, 5.4.2.5
   D-Glucose 1-phosphate <-> alpha-D-Glucose 6-phosphate  (cytosol)
   Genes: COCSADRAFT_124799 or COCSADRAFT_35048
   Note: Included by getKEGGModelForOrganism (using HMMs)

26. ATP:alpha-D-glucose 6-phosphotransferase, EC 2.7.1.1, 2.7.1.2
   ATP + alpha-D-Glucose <-> ADP + alpha-D-Glucose 6-phosphate  (cytosol)
   Genes: COCSADRAFT_328020 or COCSADRAFT_130382
   Note: Included by getKEGGModelForOrganism (using HMMs)

27. 1-alpha-D-galactosyl-myo-inositol:raffinose galactosyltransferase, EC 2.4.1.67
   Raffinose + alpha-D-Galactosyl-(1->3)-1D-myo-inositol <-> myo-Inositol + Stachyose  (cytosol)
   Genes: XP_007698563.1
   Note: Included by getKEGGModelForOrganism (using HMMs)

Genes: COCSADRAFT_36632, COCSADRAFT_214250, COCSADRAFT_254700, COCSADRAFT_71801, COCSADRAFT_160857, XP_007702214.1, XP_007694928.1, XP_007702442.1, XP_007695793.1, XP_007704585.1, XP_007699132.1, XP_007700490.1, XP_007696158.1, XP_007703996.1, XP_007696432.1, COCSADRAFT_36212, COCSADRAFT_124799, COCSADRAFT_35048, COCSADRAFT_240203, COCSADRAFT_190646, COCSADRAFT_28095, COCSADRAFT_32054, COCSADRAFT_41905, COCSADRAFT_89350, COCSADRAFT_90781, COCSADRAFT_238671, COCSADRAFT_34043, COCSADRAFT_253717, XP_007700949.1, XP_007697049.1, XP_007700192.1, XP_007703803.1, XP_007701508.1, XP_007696590.1, XP_007704531.1, XP_007702082.1, XP_007699052.1, XP_007700086.1, XP_007702833.1, COCSADRAFT_328020, COCSADRAFT_130382, XP_007698563.1, COCSADRAFT_144075, COCSADRAFT_108310, COCSADRAFT_79220